Carotenoid biosynthesis in Haloferax volcanii DS2
Subsystem of KBase model GCF_000025685.1, a genome-scale metabolic model of Haloferax volcanii DS2. It holds 3 reactions and 2 genes.
The model file names no subsystems; reactions are grouped by the subsystem or pathway that their identifiers have in BiGG, VMH, KEGG or MetaCyc, so a group may be only a fragment of its pathway.

1. Geranylgeranyl-diphosphate:geranylgeranyl-diphosphate geranylgeranyltransferase, EC 2.5.1.32, 2.5.1.99
   2 Geranylgeranyl diphosphate -> PPi + H+ + Prephytoene diphosphate  (cytosol)
   Genes: HVO_RS10175 and HVO_RS16875

2. prephytoene diphosphate:geranylgeranyl-diphosphate geranylgeranyltransferase, EC 2.5.1.32
   Prephytoene diphosphate -> PPi + H+ + 15-cis-Phytoene  (cytosol)
   Genes: HVO_RS10175 and HVO_RS16875

3. prephytoene diphosphate:geranylgeranyl-diphosphate geranylgeranyltransferase, EC 2.5.1.32
   Prephytoene diphosphate -> PPi + H+ + Phytoene  (cytosol)
   Genes: HVO_RS10175 and HVO_RS16875

Genes: HVO_RS10175, HVO_RS16875